Organism: Natronospirillum operosum. Proteins placed by automatic annotation (unreviewed entries).

Sub-pathway: AMP from IMP
Step 1 of 2: adenylosuccinate synthase (EC 6.3.4.4). Genes: purA (E4656_07660, A0A4Z0WFG6)
  IMP + L-aspartate + GTP = N(6)-(1,2-dicarboxyethyl)-AMP + GDP + phosphate + 2 H(+) [RHEA:15753]
Step 2 of 2: adenylosuccinate lyase (EC 4.3.2.2). Genes: purB (E4656_04355, A0A4Z0WK59)
  (2S)-2-[5-amino-1-(5-phospho-beta-D-ribosyl)imidazole-4-carboxamido]succinate = 5-amino-1-(5-phospho-beta-D-ribosyl)imidazole-4-carboxamide + fumarate [RHEA:23920]
  N(6)-(1,2-dicarboxyethyl)-AMP = fumarate + AMP [RHEA:16853]

Pathway: AMP biosynthesis via de novo pathway (purine metabolism) in Natronospirillum operosum.
